Organism: Gossypium hirsutum
Source: MapMan bin assignment (PLAZA 5.0)

Genes assigned to this bin (22):
Gohir.A13G171300, Gohir.D11G094200, Gohir.D11G094300, Gohir.A13G096100, Gohir.D05G344500, Gohir.D13G176600, Gohir.A04G038500, Gohir.D09G025601, Gohir.A11G089932, Gohir.D13G108600, Gohir.A13G171200, Gohir.D11G137432, Gohir.D13G101000, Gohir.D13G176700, Gohir.A07G060400, Gohir.A13G171100, Gohir.A11G089866, Gohir.D11G137366, Gohir.D09G067700, Gohir.D07G065100, Gohir.A09G093800, Gohir.D09G093500

MapMan bin: Enzyme classification > EC_2 transferases > EC_2.5 transferase transferring alkyl or aryl group, other than methyl group
Identifier: 50.2.5
Parent bin: Enzyme classification > EC_2 transferases
